EMBL GEMs Desulfurispora thermophila DSM 16022: Purine and Pyrimidine Biosynthesis
Organism: Desulfurispora thermophila DSM 16022
23 reactions and 24 genes.
The model file names no subsystems; reactions are grouped by the subsystem or pathway that their identifiers have in BiGG, VMH, KEGG or MetaCyc, so a group may be only a fragment of its pathway.

1. Adenylosuccinate synthase (ADSS), EC 6.3.4.4
   L-Aspartate + GTP + IMP -> N6-(1,2-Dicarboxyethyl)-AMP + GDP + 2 H+ + Phosphate  (cytosol)
   Genes: WP_018086893.1

2. Adenylsuccinate lyase (ADSL1r), EC 4.3.2.2
   N6-(1,2-Dicarboxyethyl)-AMP <-> AMP + Fumarate  (cytosol)
   Genes: WP_018084785.1

3. Adenylosuccinate lyase (ADSL2r), EC 4.3.2.2
   (S)-2-[5-Amino-1-(5-phospho-D-ribosyl)imidazole-4-carboxamido]succinate <-> 5-Amino-1-(5-Phospho-D-ribosyl)imidazole-4-carboxamide + Fumarate  (cytosol)
   Genes: WP_018084785.1

4. Phosphoribosylaminoimidazolecarboxamide formyltransferase (AICART), EC 2.1.2.3
   10-Formyltetrahydrofolate + 5-Amino-1-(5-Phospho-D-ribosyl)imidazole-4-carboxamide <-> 5-Formamido-1-(5-phospho-D-ribosyl)imidazole-4-carboxamide + 5,6,7,8-Tetrahydrofolate  (cytosol)
   Genes: WP_018084790.1

5. IMP cyclohydrolase (IMPC), EC 3.5.4.10
   H2O + IMP <-> 5-Formamido-1-(5-phospho-D-ribosyl)imidazole-4-carboxamide  (cytosol)
   Genes: WP_018084790.1

6. Phosphoribosylglycinamide formyltransferase (GARFT), EC 2.1.2.2
   10-Formyltetrahydrofolate + N1-(5-Phospho-D-ribosyl)glycinamide <-> N2-Formyl-N1-(5-phospho-D-ribosyl)glycinamide + H+ + 5,6,7,8-Tetrahydrofolate  (cytosol)
   Genes: WP_018084789.1

7. Phosphoribosylformylglycinamidine synthase (PRFGS), EC 6.3.5.3
   ATP + N2-Formyl-N1-(5-phospho-D-ribosyl)glycinamide + L-Glutamine + H2O -> ADP + 2-(Formamido)-N1-(5-phospho-D-ribosyl)acetamidine + L-Glutamate + H+ + Phosphate  (cytosol)
   Genes: WP_018086598.1 or (WP_018086598.1 and WP_018086599.1)

8. Phosphoribosylaminoimidazole synthase (PRAIS), EC 6.3.3.1
   ATP + 2-(Formamido)-N1-(5-phospho-D-ribosyl)acetamidine -> ADP + 5-amino-1-(5-phospho-D-ribosyl)imidazole + 2 H+ + Phosphate  (cytosol)
   Genes: WP_018084788.1

9. Phosphoribosylaminoimidazole carboxylase (AIRC2), EC 6.3.4.18
   5-amino-1-(5-phospho-D-ribosyl)imidazole + ATP + Bicarbonate -> 5-phosphoribosyl-5-carboxyaminoimidazole + ADP + H+ + Phosphate  (cytosol)
   Genes: WP_018086920.1

10. Phosphoribosylaminoimidazole carboxylase (mutase rxn) (AIRC3), EC 5.4.99.18
   5-amino-1-(5-phospho-D-ribosyl)imidazole-4-carboxylate <-> 5-phosphoribosyl-5-carboxyaminoimidazole  (cytosol)
   Genes: WP_018086920.1

11. Aspartate carbamoyltransferase (ASPCT), EC 2.1.3.2
   L-Aspartate + Carbamoyl phosphate -> N-Carbamoyl-L-aspartate + H+ + Phosphate  (cytosol)
   Genes: WP_026176738.1

12. Dihydroorotase (DHORTS), EC 3.5.2.3
   (S)-Dihydroorotate + H2O <-> N-Carbamoyl-L-aspartate + H+  (cytosol)
   Genes: WP_018084911.1

13. CTP synthase (glutamine) (CTPS2), EC 6.3.4.2
   ATP + L-Glutamine + H2O + UTP -> ADP + CTP + L-Glutamate + 2 H+ + Phosphate  (cytosol)
   Genes: WP_018086272.1

14. Dihydroorotic acid (menaquinone-8) (DHORD5)
   (S)-Dihydroorotate + Menaquinone 8 -> Menaquinol 8 + Orotate  (cytosol)
   Genes: WP_018084914.1 and WP_018084915.1

15. Orotate phosphoribosyltransferase (ORPT), EC 2.4.2.10
   Orotidine 5'-phosphate + Diphosphate <-> Orotate + 5-Phospho-alpha-D-ribose 1-diphosphate  (cytosol)
   Genes: WP_033376818.1

16. Glutamine phosphoribosyldiphosphate amidotransferase (GLUPRT), EC 2.4.2.14
   L-Glutamine + H2O + 5-Phospho-alpha-D-ribose 1-diphosphate -> L-Glutamate + Diphosphate + 5-Phospho-beta-D-ribosylamine  (cytosol)
   Genes: WP_018084787.1

17. Phosphoribosylglycinamide synthase (PRAGSr), EC 6.3.4.13
   ATP + Glycine + 5-Phospho-beta-D-ribosylamine <-> ADP + N1-(5-Phospho-D-ribosyl)glycinamide + H+ + Phosphate  (cytosol)
   Genes: WP_018084791.1

18. IMP dehydrogenase (IMPD), EC 1.1.1.205
   H2O + IMP + NAD+ -> H+ + NADH + Xanthosine 5'-phosphate  (cytosol)
   Genes: WP_018084922.1 or WP_018085659.1 or WP_018086782.1 or WP_018087054.1

19. GMP synthase (GMPS), EC 6.3.5.2
   ATP + Ammonium + Xanthosine 5'-phosphate -> AMP + GMP + 2 H+ + Diphosphate  (cytosol)
   Genes: WP_018084779.1

20. Guanylate kinase  GMPdATP (GK2), EC 2.7.4.8
   DATP + GMP <-> DADP + GDP  (cytosol)
   Genes: WP_018084930.1

21. GMP synthase (GMPS2), EC 6.3.5.2
   ATP + L-Glutamine + H2O + Xanthosine 5'-phosphate -> AMP + L-Glutamate + GMP + 2 H+ + Diphosphate  (cytosol)
   Genes: WP_018084779.1

22. Orotidine-5'-phosphate decarboxylase (OMPDC), EC 4.1.1.23
   H+ + Orotidine 5'-phosphate -> CO2 + UMP  (cytosol)
   Genes: WP_018084916.1

23. Phosphoribosylaminoimidazolesuccinocarboxamide synthase (PRASCSi), EC 6.3.2.6
   5-amino-1-(5-phospho-D-ribosyl)imidazole-4-carboxylate + L-Aspartate + ATP -> (S)-2-[5-Amino-1-(5-phospho-D-ribosyl)imidazole-4-carboxamido]succinate + ADP + H+ + Phosphate  (cytosol)
   Genes: WP_018084786.1

Genes: WP_018084785.1, WP_018086893.1, WP_018084790.1, WP_018086920.1, WP_026176738.1, WP_018086272.1, WP_018084914.1, WP_018084915.1, WP_018084911.1, WP_018084789.1, WP_018084930.1, WP_018084787.1, WP_018084779.1, WP_018084922.1, WP_018085659.1, WP_018086782.1, WP_018087054.1, WP_018084916.1, WP_033376818.1, WP_018084791.1, WP_018084788.1, WP_018084786.1, WP_018086598.1, WP_018086599.1